LPS core biosynthesis in Succinivibrio dextrinosolvens DSM 3072

Class: Bacterial outer membrane biogenesis. Proteins placed by automatic annotation (unreviewed entries).

Member: D-glycero-beta-D-manno-heptose 1-phosphate adenylyltransferase (EC 2.7.7.70); D-glycero-beta-D-manno-heptose-7-phosphate kinase (EC 2.7.1.167). Genes: hldE (SAMN02745213_01388, A0A1T4VET8)
  D-glycero-beta-D-manno-heptose 1-phosphate + ATP + H(+) = ADP-D-glycero-beta-D-manno-heptose + diphosphate [RHEA:27465]
  D-glycero-beta-D-manno-heptose 7-phosphate + ATP = D-glycero-beta-D-manno-heptose 1,7-bisphosphate + ADP + H(+) [RHEA:27473]
Member: lipid IVA 3-deoxy-D-manno-octulosonic acid transferase (EC 2.4.99.12). Genes: SAMN02745213_00150 (A0A1T4UX08)
  lipid IVA (E. coli) + CMP-3-deoxy-beta-D-manno-octulosonate = alpha-Kdo-(2->6)-lipid IVA (E. coli) + CMP + H(+) [RHEA:28066]
Member: 3-deoxy-D-manno-octulosonic acid kinase (EC 2.7.1.166). Genes: kdkA (SAMN02745213_00148, A0A1T4UWZ8)
  an alpha-Kdo-(2->6)-lipid IVA + ATP = a 4-O-phospho-alpha-Kdo-(2->6)-lipid IVA + ADP + H(+) [RHEA:74271]
